Organism: Ehrlichia japonica. Proteins placed by automatic annotation (unreviewed entries).

Sub-pathway: protoheme from protoporphyrin-IX
Step 1 of 1: protoporphyrin ferrochelatase (EC 4.98.1.1); coproporphyrin ferrochelatase (EC 4.99.1.9). Genes: hemH (EHF_0344, X5GKY1)
  heme b + 2 H(+) = protoporphyrin IX + Fe(2+) [RHEA:22584]
  Fe-coproporphyrin III + 2 H(+) = coproporphyrin III + Fe(2+) [RHEA:49572]

Pathway: protoheme biosynthesis (porphyrin-containing compound metabolism) in Ehrlichia japonica.
